Organism: Homo sapiens

Components:
1. TRA2B (Transformer-2 protein homolog beta, UniProt P62995)
2. TRA2A (Transformer-2 protein homolog alpha, UniProt Q13595)

hu.MAP: huMAP3_03452.1
Evidence: machine learning method evidence used in automatic assertion (ECO:0008004)

Complex: Predicted complex TRA2A-TRA2B
Complex Portal accession: CPX-23973